Organism: Vigna radiata

Inferred computationally, by protein orthology, from the curated rice pathway; names of forms and residue numbers follow that pathway's proteins.

Steps (the source gives no order):

Step 1: geranylgeranyl diphosphate->syn-copalyl diphosphate
Equation: geranylgeranyl diphosphate → syn-copalyl diphosphate
Location: plastid stroma
Catalyst: LOC106757084
Where:
  geranylgeranyl diphosphate = 2-trans,6-trans,10-trans-geranylgeranyl diphosphate
  syn-copalyl diphosphate = 5alpha,9beta,10alpha-labda-8(20),13-dien-15-yl diphosphate

Step 2: 3beta-Hydroxy-9beta-pimara-7,15-diene-19,6beta-olide->momilactone A
Equation: 3beta-Hydroxy-9beta-pimara-7,15-diene-19,6beta-olide → momilactone A
Location: plastid stroma
Catalyst: Homologues of sex determination protein tasselseed-2 (LOC_OS04G10010.1)
Where:
  Homologues of sex determination protein tasselseed-2 (LOC_OS04G10010.1) = any of Vradi09g08700, Vradi0392s00010, Vradi08g05870

Participating genes (4): LOC106757084, Vradi0392s00010, Vradi08g05870, Vradi09g08700

Pathway: Momilactone biosynthesis
Plant Reactome R-VRA-1119308; GO: diterpene phytoalexin biosynthetic process (GO:0051502)

Part of: Secondary metabolism